Fatty acid beta-oxidation in Catenaria anguillulae PL171

Class: Lipid metabolism. Proteins placed by automatic annotation (unreviewed entries).

Member: enoyl-CoA hydratase 2 (EC 4.2.1.119); (3R)-hydroxyacyl-CoA dehydrogenase (EC 1.1.1.n12). Genes: BCR44DRAFT_1423694 (A0A1Y2I1I5)
  a (3R)-3-hydroxyacyl-CoA = a (2E)-enoyl-CoA + H2O [RHEA:26526]
  a (3R)-3-hydroxyacyl-CoA + NAD(+) = a 3-oxoacyl-CoA + NADH + H(+) [RHEA:32711]
Other members. Genes: BCR44DRAFT_1250077 (A0A1Y2I0R5)
